# miR-193-3p (seed ACUGGCC)

Organism: Rattus norvegicus
Source: TargetScanHuman 8.0
Method: default predictions from seed matches in 3' UTRs; a lower score predicts stronger repression; sites lie in this species' sequence aligned to the human 3' UTR, and genes are matched by the human symbol

Members: rno-miR-193a-3p AACUGGCCUACAAAGUCCCAGU; rno-miR-193b-3p AACUGGCCCACAAAGUCCC

Cumulative weighted context++ score -0.4 or lower (40):
Dgcr2 Arhgef12 Calm1 Grem1 Slc39a5 CTB-54O9.9 Pak4 Stmn1 Nova1 Bcl2l2 Kcnj2 AL626787.1 Kit Faim2 Cnbp Ppp2r5c Fhdc1 Ctdspl2 Mycn Grb7 Hoxd13 E2f6 Mmp19 Kras Pitx2
Ap2m1 Plau Lamc2 Zbtb5 Cbx7 Srsf2 Gpr27 Taok1 Glipr2 Dcaf7 Ing5 Cnot6 Ptpa En2 Siah1

Score from -0.4 to -0.2 (70):
Ino80d, Calb1, Igfbp5, Sos2, Plxnc1, Efcab10, Fat4, Brpf1, Ywhaz, Csrnp1, Ets1, Tesk2, Plag1, Specc1l, Rgl1, Gmfb, Mcl1, Zc3h11a, Pikfyve, Nrip1, Sf3b1, Ppp1r16b, Snx27, Ppif, Stx16,
Med14, Etv1, Scyl3, Nav3, Tmem260, Loxl4, Mrpl43, Tcea2, Csrnp3, Arhgap39, Syt1, Rsf1, Lamp2, Tbl1xr1, Cdc50a, Sox5, Kntc1, Ssh3, Gpr146, Rnf222, Irf2bpl, Tgfb2, Fli1, Tcf4, Kbtbd6,
Dusp7, Heg1, Dennd2d, Bicd2, Helz, Mocs2, Runx1t1, Lrrc8a, Tgfbr3, Pten, Lrp4, Dio2, Abcb8, Baz2a, Erbb4, Caprin1, AL590483.1, Abca1, Mapk10, Selenon

Score weaker than -0.2, or not scored (80):
Abi2, AC010336.1, Adap1, Adcy9, Ank3, Brwd3, C2orf49, Cadm1, Ccar1, Cd47, Cdon, Cecr2, Celsr2, Clock, Crebrf, CSNK2B-LY6G5B-1181, Dennd5b, Dixdc1, Dnajb9, Dnajc16, Dst, Dyrk1a, Dyrk2, Etv6, Fam229b,
Flrt3, Fubp1, Gabrq, Gdpd5, Gxylt1, Hnrnpul2, Ikzf3, Ing1, Ino80, Jade2, Jmy, Kcnc2, Khnyn, KIAA1549L, Klf7, Klhl15, Kmt2a, Lgr4, Luc7l3, Map3k3, Mbnl3, Mrpl3, Msi2, Mylk, Nags,
Nop9, Nova2, Npas4, Nufip2, Pak3, Pde10a, Pet117, Plagl2, Plekha7, Ppargc1a, Prr14l, Psd4, Psen1, Ptprf, Rbms1, Rfx3, Rora, Slc43a2, Snrpd3, Son, Sorcs1, Timm8a1, Tmx4, Trib2, Tspan31,
Ubd, Zfp618, Zhx3, ZNF207, ZNF385B
